# Monobactam biosynthesis - Candidatus Nitrososphaera evergladensis
KEGG pathway nev00261
Organism: Candidatus Nitrososphaera evergladensis (Prokaryotes > Archaea > Nitrososphaerota > Nitrososphaera)
The steps and any description are KEGG's general ones. This genome's genes are matched to them by orthology.
Class: Metabolism > Biosynthesis of other secondary metabolites

Monobactams are beta-lactam antibiotics containing a monocyclic beta-lactam nucleus, which is structurally different from penicillin and cephalosporin core structures with another fused ring. This diagram shows biosynthesis of nocardicin A, a naturally occurring monobactam, via the pentapeptide formed by condensation of L-4-hydroxyphenylglycine (L-pHPG), L-arginine and L-serine. Other naturally occurring monobactams are also shown but the biosynthetic pathway is not yet fully characterized. Sulfazecin and other 3-aminomonobactamic acid derivatives are derived from serine or threonine, and tabtoxinine-beta-lactam is a phytotoxin. Aztreonam, a synthetic monobactam originally isolated as SQ 26,180 from Chromobacterium violaceum, is the first clinically used monobactam.

Reactions
* L-Aspartate => 4-Phospho-L-aspartate. ATP + L-Aspartate <=> ADP + 4-Phospho-L-aspartate (R00480, EC 2.7.2.4). Catalysed by aspartate kinase: NTE_00019, NTE_00933.
* Sulfate => Adenylyl sulfate. ATP + Sulfate <=> Diphosphate + Adenylyl sulfate (R00529, EC 2.7.7.4). Catalysed by sulfate adenylyltransferase: NTE_02663.

Other genes on the map
* NTE_03113: aspartate-semialdehyde dehydrogenase [K00133; EC 1.2.1.11]

Compounds on the reference map, across all species
S-Adenosyl-L-methionine; Pyruvate; L-Aspartate; Sulfate; L-Arginine; L-Serine; L-Tyrosine; L-Threonine; Adenylyl sulfate; L-Aspartate 4-semialdehyde; Isonocardicin A; 3-(4-Hydroxyphenyl)pyruvate; Nocardicin E; Nocardicin A; 4-Phospho-L-aspartate; (S)-4-Hydroxymandelate; 4-Hydroxyphenylglyoxylate; 2,3,4,5-Tetrahydrodipicolinate; N-Acetyl-L-2-amino-6-oxopimelate; L-4-Hydroxyphenylglycine; SQ 26180; Nocardicin C; Isonocardicin C; Nocardicin G; (2S,4S)-4-Hydroxy-2,3,4,5-tetrahydrodipicolinate; C20911; C20912; C20913; C20914; C20915; C20916; Tabtoxin; Tabtoxinine-beta-lactam; Isotabtoxin; Tabtoxinine-delta-lactam; N1-Acetyl-tabtoxinine-beta-lactam; Sulfazecin; MM 42842; 3alpha-Hydroxy-3-aminoacylmonobactamic acid

Related pathways
* Alanine, aspartate and glutamate metabolism; Glycine, serine and threonine metabolism; Lysine biosynthesis; Phenylalanine, tyrosine and tryptophan biosynthesis
